Fatty acid beta-oxidation in Glaesserella australis

Class: Lipid metabolism. Proteins placed by automatic annotation (unreviewed entries).

Member: 3-hydroxyacyl-CoA dehydrogenase (EC 1.1.1.35). Genes: C5N92_09120 (A0A328BWA4)
  a (3S)-3-hydroxyacyl-CoA + NAD(+) = a 3-oxoacyl-CoA + NADH + H(+) [RHEA:22432]
